A KEGG organism pathway
Organism: Geotalea daltonii (Prokaryotes > Bacteria > Thermodesulfobacteriota > Geotalea)
Projected from a reference pathway through KEGG orthologs, so not all of it need apply to this organism.

Reactions:
  Hexanoyl-CoA => trans-Hex-2-enoyl-CoA. Hexanoyl-CoA + FAD <=> trans-Hex-2-enoyl-CoA + FADH2 (R04751, EC 1.3.8.1). Catalysed by butyryl-CoA dehydrogenase: Geob_2186.
  3-Oxohexanoyl-CoA <=> Butanoyl-CoA + Acetyl-CoA. Acetyl-CoA + Butanoyl-CoA <=> CoA + 3-Oxohexanoyl-CoA (R01177, EC 2.3.1.9). Catalysed by acetyl-CoA C-acetyltransferase: bamN (Geob_0243).
  Butanoyl-CoA => Crotonoyl-CoA. Butanoyl-CoA + FAD <=> FADH2 + Crotonoyl-CoA (R01175, EC 1.3.8.1). Catalysed by butyryl-CoA dehydrogenase: Geob_2186.
  Acetoacetyl-CoA <=> Acetyl-CoA. 2 Acetyl-CoA <=> CoA + Acetoacetyl-CoA (R00238, EC 2.3.1.9). Catalysed by acetyl-CoA C-acetyltransferase: bamN.
  Hexadecanoic acid <=> Palmitoyl-CoA. ATP + Hexadecanoic acid + CoA <=> AMP + Palmitoyl-CoA + Diphosphate (R01280, EC 6.2.1.3). Catalysed by long-chain-fatty-acid---CoA ligase: Geob_2951, Geob_3236, Geob_3432.
  Acyl-carrier protein + Long-chain fatty acid <=> Long-chain acyl-[acyl-carrier protein]. ATP + Long-chain fatty acid + Acyl-carrier protein <=> AMP + Diphosphate + Long-chain acyl-[acyl-carrier protein] (R01406, EC 6.2.1.20). Catalysed by acyl-[acyl-carrier-protein]-phospholipid O-acyltransferase / long-chain-fatty-acid--[acyl-carrier-protein] ligase: Geob_0075.
  Primary alcohol <=> Aldehyde. Primary alcohol + NAD+ <=> Aldehyde + NADH + H+ (R00623, EC 1.1.1.1). Catalysed by alcohol dehydrogenase, propanol-preferring: Geob_2516; alcohol dehydrogenase: Geob_0268.

Name of this pathway: Fatty acid degradation - Geotalea daltonii
KEGG pathway geo00071
Class: Metabolism > Lipid metabolism

Modules complete in this genome:
  beta-Oxidation, acyl-CoA synthesis (M00086)
